AGORA2 Lachnospiraceae nov ERR1022389: Beta-alanine metabolism
Organism: Lachnospiraceae nov ERR1022389
3 reactions and 2 genes.
Reactions are grouped by the subsystem they have in other AGORA2 strains.

1. Aminobutyraldehyde Dehydrogenase (ABUTD), EC 1.2.1.-, 1.2.1.19, 1.2.1.3
   4-Aminobutanal + H2O + NAD+ → 4-Aminobutanoate + 2 H+ + NADH  (cytoplasm)
   Genes: ERR1022389.contigs.RAST.CDS.4596 or ERR1022389.contigs.RAST.CDS.980

2. 4-Aminobutyraldehyde:nad[c]+ oxidoreductase (ABUTR), EC 1.2.1.3
   4-Aminobutanal + H2O + NADP+ ⇌ 4-Aminobutanoate + 2 H+ + NADPH  (cytoplasm)
   Genes: ERR1022389.contigs.RAST.CDS.980 or ERR1022389.contigs.RAST.CDS.4596

3. Beta-Aminopropion Aldehyde:NAD+ Oxidoreductase (BAMPPALDOX)
   beta-Aminopropion aldehyde + H2O + NAD+ → beta-alanine + 2 H+ + NADH  (cytoplasm)
   Genes: ERR1022389.contigs.RAST.CDS.980 or ERR1022389.contigs.RAST.CDS.4596

Genes: ERR1022389.contigs.RAST.CDS.4596, ERR1022389.contigs.RAST.CDS.980